Glutathione metabolism - Plasmodium brasilianum
KEGG pathway pbrs00480
Organism: Plasmodium brasilianum (Eukaryotes > Protists > Alveolates > Apicomplexans)
Projected from a reference pathway through KEGG orthologs, so not all of it need apply to this organism.
Class: Metabolism > Metabolism of other amino acids

Glutathione biosynthesis, glutamate => glutathione (module M00118, partly present)
(1) L-Glutamate => gamma-L-Glutamyl-L-cysteine. ATP + L-Glutamate + L-Cysteine <=> ADP + Orthophosphate + gamma-L-Glutamyl-L-cysteine (R00894, EC 6.3.2.2). Catalysed by glutamate---cysteine ligase catalytic subunit: MKS88_001974 (92370062).
(2) gamma-L-Glutamyl-L-cysteine => Glutathione. ATP + gamma-L-Glutamyl-L-cysteine + Glycine <=> ADP + Orthophosphate + Glutathione (R00497, EC 6.3.2.3). Catalysed by glutathione synthase: MKS88_003272 (92371359).

Further reactions
* NADPH + Glutathione disulfide => NADP+ + Glutathione. 2 Glutathione + NADP+ <=> Glutathione disulfide + NADPH + H+ (R00115, EC 1.8.1.7). Catalysed by glutathione reductase (NADPH): MKS88_005022 (92373109).
* Glutathione => Glutathione disulfide. Hydrogen peroxide + 2 Glutathione <=> Glutathione disulfide + 2 H2O (R00274, EC 1.11.1.9). Catalysed by glutathione peroxidase: MKS88_004857 (92372944).
* Cys-Gly => Glycine + L-Cysteine. Cys-Gly + H2O <=> L-Cysteine + Glycine (R00899, EC 3.4.11.1). Catalysed by leucyl aminopeptidase: MKS88_004617 (92372704).
* R-S-Cysteinylglycine => S-Substituted L-cysteine + Glycine. R-S-Cysteinylglycine + H2O <=> S-Substituted L-cysteine + Glycine (R04951, EC 3.4.11.1). Catalysed by leucyl aminopeptidase: MKS88_004617.
* Glutathione => Glutathione disulfide. 2 Glutathione + ROOH <=> Glutathione disulfide + H2O + ROH (R12578, EC 1.11.1.27). Catalysed by peroxiredoxin 6: MKS88_000552 (92368642).
* Tryparedoxin => Tryparedoxin disulfide. 2'-Deoxyribonucleoside diphosphate + Tryparedoxin disulfide + H2O <=> Ribonucleoside diphosphate + Tryparedoxin (R08363, EC 1.17.4.1). Catalysed by ribonucleoside-diphosphate reductase subunit M1: MKS88_004868 (92372955); ribonucleoside-diphosphate reductase subunit M2: MKS88_002361 (92370449), MKS88_005163 (92373250).
* Trypanothione => Trypanothione disulfide. 2'-Deoxyribonucleoside diphosphate + Trypanothione disulfide + H2O <=> Ribonucleoside diphosphate + Trypanothione (R08364, EC 1.17.4.1). Catalysed by ribonucleoside-diphosphate reductase subunit M1: MKS88_004868; ribonucleoside-diphosphate reductase subunit M2: MKS88_002361, MKS88_005163.
* NADP+ => NADPH. Isocitrate + NADP+ <=> 2-Oxoglutarate + CO2 + NADPH + H+ (R00267, EC 1.1.1.42). Catalysed by isocitrate dehydrogenase: MKS88_004132 (92372219).
* NADP+ => NADPH. 6-Phospho-D-gluconate + NADP+ <=> D-Ribulose 5-phosphate + CO2 + NADPH + H+ (R01528, EC 1.1.1.44). Catalysed by 6-phosphogluconate dehydrogenase: MKS88_004541 (92372628).
* NADP+ => NADPH. beta-D-Glucose 6-phosphate + NADP+ <=> D-Glucono-1,5-lactone 6-phosphate + NADPH + H+ (R02736, EC 1.1.1.363, 1.1.1.49). Catalysed by glucose-6-phosphate 1-dehydrogenase: MKS88_004550 (92372637).
* Putrescine => Spermidine. S-Adenosylmethioninamine + Putrescine <=> 5'-Methylthioadenosine + Spermidine (R01920, EC 2.5.1.16). Catalysed by spermidine synthase: MKS88_002892 (92370980).
* Cadaverine => Aminopropylcadaverine. S-Adenosylmethioninamine + Cadaverine <=> 5'-Methylthioadenosine + Aminopropylcadaverine (R08359, EC 2.5.1.16). Catalysed by spermidine synthase: MKS88_002892.
